# Sodium/calcium exchanger 1 (SLC8A1, UniProt P48765)

Organism: Bos taurus

## Function
Mediates the exchange of one Ca(2+) ion against three to four Na(+) ions across the cell membrane, and thereby contributes to the regulation of cytoplasmic Ca(2+) levels and Ca(2+)-dependent cellular processes (PubMed:1416984). Contributes to Ca(2+) transport during excitation-contraction coupling in muscle. In a first phase, voltage-gated channels mediate the rapid increase of cytoplasmic Ca(2+) levels due to release of Ca(2+) stores from the endoplasmic reticulum. SLC8A1 mediates the export of Ca(2+) from the cell during the next phase, so that cytoplasmic Ca(2+) levels rapidly return to baseline. Required for normal embryonic heart development and the onset of heart contractions.

## Transport
Calcium: Cardiomyocyte, Cytosol => Extracellular Space; 3 Sodium: Cardiomyocyte, Cytosol <= Extracellular Space; transporter in Cardiomyocyte, Cell Membrane